Organism: Millerozyma farinosa CBS 7064. Proteins placed by automatic annotation (unreviewed entries).

Sub-pathway: D-glucuronate from myo-inositol
Step 1 of 1: inositol oxygenase (EC 1.13.99.1). Genes: Piso0_005155 (GNLVRS01_PISO0N09011g, G8Y1E9), Piso0_005155 (GNLVRS01_PISO0M08812g, G8Y4D1)
  myo-inositol + O2 = D-glucuronate + H2O + H(+) [RHEA:23696]

Pathway: myo-inositol degradation into D-glucuronate (polyol metabolism) in Millerozyma farinosa CBS 7064.
